Lipid metabolism > fatty acid biosynthesis > plastidial fatty acid synthase (ptFAS) system > ketoacyl-ACP reductase (KAR)
Punica granatum, MapMan bin assignment (PLAZA 5.0)

Identifier: 5.1.4.4
Parent bin: Lipid metabolism > fatty acid biosynthesis > plastidial fatty acid synthase (ptFAS) system

Genes assigned to this bin (1):
- PGR102G2248
